# Folate biosynthesis - Cucumis sativus (cucumber)
KEGG pathway csv00790
Organism: Cucumis sativus (cucumber) (Eukaryotes > Plants > Eudicots > Cucumber family)
Projected from a reference pathway through KEGG orthologs, so not all of it need apply to this organism.
Class: Metabolism > Metabolism of cofactors and vitamins

Tetrahydrofolate biosynthesis, GTP => THF (module M00126, complete in this genome):
(1) GTP => Formamidopyrimidine nucleoside triphosphate. GTP + H2O <=> Formamidopyrimidine nucleoside triphosphate (R00428, EC 3.5.4.16). Catalysed by GTP cyclohydrolase IA: 101210466, 101211911.
(2) Formamidopyrimidine nucleoside triphosphate => 2,5-Diaminopyrimidine nucleoside triphosphate. Formamidopyrimidine nucleoside triphosphate + H2O <=> 2,5-Diaminopyrimidine nucleoside triphosphate + Formate (R05046, EC 3.5.4.16). Catalysed by GTP cyclohydrolase IA: 101210466, 101211911.
(3) 2,5-Diaminopyrimidine nucleoside triphosphate <=> 2,5-Diamino-6-(5'-triphosphoryl-3',4'-trihydroxy-2'-oxopentyl)-amino-4-oxopyrimidine (R05048, EC 3.5.4.16). Catalysed by GTP cyclohydrolase IA: 101210466, 101211911.
(4) 2,5-Diamino-6-(5'-triphosphoryl-3',4'-trihydroxy-2'-oxopentyl)-amino-4-oxopyrimidine => 7,8-Dihydroneopterin 3'-triphosphate. 7,8-Dihydroneopterin 3'-triphosphate + H2O <=> 2,5-Diamino-6-(5'-triphosphoryl-3',4'-trihydroxy-2'-oxopentyl)-amino-4-oxopyrimidine (R04639, EC 3.5.4.16). Catalysed by GTP cyclohydrolase IA: 101210466, 101211911.
(5) 7,8-Dihydroneopterin 3'-triphosphate => Dihydroneopterin phosphate. Reaction R04638. No gene is listed for this step.
(6) Dihydroneopterin phosphate => 7,8-Dihydroneopterin. Reaction R04621. No gene is listed for this step.
Alternative to steps 5-6: 7,8-Dihydroneopterin 3'-triphosphate => 7,8-Dihydroneopterin. 7,8-Dihydroneopterin 3'-triphosphate + 3 H2O <=> 7,8-Dihydroneopterin + 3 Orthophosphate (R04620, EC 3.1.3.1). Catalysed by alkaline phosphatase D: 101210375.
(7) 7,8-Dihydroneopterin => 6-(Hydroxymethyl)-7,8-dihydropterin. 7,8-Dihydroneopterin <=> Glycolaldehyde + 6-(Hydroxymethyl)-7,8-dihydropterin (R03504, EC 4.1.2.25). Catalysed by 7,8-dihydroneopterin aldolase/epimerase/oxygenase: 101220531.
(8) 6-(Hydroxymethyl)-7,8-dihydropterin => 6-Hydroxymethyl-7,8-dihydropterin diphosphate. ATP + 6-(Hydroxymethyl)-7,8-dihydropterin <=> AMP + 6-Hydroxymethyl-7,8-dihydropterin diphosphate (R03503, EC 2.7.6.3). Catalysed by 2-amino-4-hydroxy-6-hydroxymethyldihydropteridine diphosphokinase / dihydropteroate synthase: 101213228.
(9) From the product of step 7: 6-(Hydroxymethyl)-7,8-dihydropterin => Dihydropteroate. 6-(Hydroxymethyl)-7,8-dihydropterin + 4-Aminobenzoate <=> Dihydropteroate + H2O (R03066, EC 2.5.1.15). Catalysed by 2-amino-4-hydroxy-6-hydroxymethyldihydropteridine diphosphokinase / dihydropteroate synthase: 101213228.
(10) From the product of step 8: 6-Hydroxymethyl-7,8-dihydropterin diphosphate => Dihydropteroate. 6-Hydroxymethyl-7,8-dihydropterin diphosphate + 4-Aminobenzoate <=> Diphosphate + Dihydropteroate (R03067, EC 2.5.1.15). Catalysed by 2-amino-4-hydroxy-6-hydroxymethyldihydropteridine diphosphokinase / dihydropteroate synthase: 101213228.
(11) Dihydropteroate => Dihydrofolate. ATP + Dihydropteroate + L-Glutamate <=> ADP + Orthophosphate + Dihydrofolate (R02237, EC 6.3.2.12, 6.3.2.17). Catalysed by folylpolyglutamate synthase: 101208053, 101209617; dihydrofolate synthase: 101208344.
(12) Dihydrofolate <=> Tetrahydrofolate. Tetrahydrofolate + NAD+ <=> Dihydrofolate + NADH + H+ (R00936, EC 1.5.1.3). Catalysed by dihydrofolate reductase / thymidylate synthase: 101208660. Alternatively: Tetrahydrofolate + NADP+ <=> Dihydrofolate + NADPH + H+ (R00939, EC 1.5.1.3). Catalysed by dihydrofolate reductase / thymidylate synthase: 101208660.

Molybdenum cofactor biosynthesis, GTP => molybdenum cofactor (module M00880, complete in this genome):
(1) GTP => (8S)-3',8-Cyclo-7,8-dihydroguanosine 5'-triphosphate. GTP + S-Adenosyl-L-methionine + Reduced acceptor <=> (8S)-3',8-Cyclo-7,8-dihydroguanosine 5'-triphosphate + 5'-Deoxyadenosine + L-Methionine + Acceptor (R09394, EC 4.1.99.22). Catalysed by GTP 3',8-cyclase: 101220174.
(2) (8S)-3',8-Cyclo-7,8-dihydroguanosine 5'-triphosphate => Precursor Z. (8S)-3',8-Cyclo-7,8-dihydroguanosine 5'-triphosphate + H2O <=> Precursor Z + Diphosphate (R11372, EC 4.6.1.17). Catalysed by cyclic pyranopterin monophosphate synthase: 101210756.
(3) Precursor Z => Molybdopterin. Precursor Z + 2 Thiocarboxy-[sulfur-carrier protein] <=> Molybdopterin + 2 Sulfur-carrier protein (R09395, EC 2.8.1.12). Catalysed by molybdopterin synthase catalytic subunit: 101223106.
(4) Molybdopterin => Adenylated molybdopterin. ATP + Molybdopterin <=> Diphosphate + Adenylated molybdopterin (R09726, EC 2.7.7.75). Catalysed by gephyrin: 101214811.
(5) Adenylated molybdopterin => Molybdoenzyme molybdenum cofactor. Adenylated molybdopterin + Molybdate <=> Molybdoenzyme molybdenum cofactor + AMP + H2O (R09735, EC 2.10.1.1). Catalysed by gephyrin: 101214811.

Further reactions:
GTP => 2,5-Diamino-6-(5-phospho-D-ribosylamino)pyrimidin-4(3H)-one. GTP + 4 H2O <=> Formate + 2,5-Diamino-6-(5-phospho-D-ribosylamino)pyrimidin-4(3H)-one + 2 Orthophosphate (R00425, EC 3.5.4.25). Catalysed by 3,4-dihydroxy 2-butanone 4-phosphate synthase / GTP cyclohydrolase II: 101212510, 101222220, 101222456.
7,8-Dihydroneopterin => 7,8-Dihydroxanthopterin. 7,8-Dihydroneopterin + Oxygen <=> 7,8-Dihydroxanthopterin + Formate + Glycolaldehyde (R11037, EC 1.13.11.81). Catalysed by 7,8-dihydroneopterin aldolase/epimerase/oxygenase: 101220531.
7,8-Dihydroneopterin <=> 7,8-Dihydromonapterin (R11073, EC 5.1.99.8). Catalysed by 7,8-dihydroneopterin aldolase/epimerase/oxygenase: 101220531.
Dihydrofolate <=> Folate. Dihydrofolate + NAD+ <=> Folate + NADH + H+ (R02235, EC 1.5.1.3). Catalysed by dihydrofolate reductase / thymidylate synthase: 101208660.
Folate => Tetrahydrofolate. Tetrahydrofolate + 2 NAD+ <=> Folate + 2 NADH + 2 H+ (R00937, EC 1.5.1.3). Catalysed by dihydrofolate reductase / thymidylate synthase: 101208660.
Tetrahydrofolate <=> THF-L-glutamate. ATP + Tetrahydrofolate + L-Glutamate <=> ADP + Orthophosphate + THF-L-glutamate (R00942, EC 6.3.2.17). Catalysed by folylpolyglutamate synthase: 101208053, 101209617.
Folate => Tetrahydrofolate. Tetrahydrofolate + 2 NADP+ <=> Folate + 2 NADPH + 2 H+ (R00940, EC 1.5.1.3). Catalysed by dihydrofolate reductase / thymidylate synthase: 101208660.
Dihydrofolate <=> Folate. Dihydrofolate + NADP+ <=> Folate + NADPH + H+ (R02236, EC 1.5.1.3). Catalysed by dihydrofolate reductase / thymidylate synthase: 101208660.
6-Pyruvoyltetrahydropterin => 6-Lactoyl-5,6,7,8-tetrahydropterin. 6-Lactoyl-5,6,7,8-tetrahydropterin + NADP+ <=> 6-Pyruvoyltetrahydropterin + NADPH + H+ (R04285, EC 1.1.1.184). Catalysed by carbonyl reductase 1: 101205654, 101215260.
4a-Hydroxytetrahydrobiopterin => Dihydrobiopterin. 4a-Hydroxytetrahydrobiopterin <=> Dihydrobiopterin + H2O (R04734, EC 4.2.1.96). Catalysed by 4a-hydroxytetrahydrobiopterin dehydratase: 101207464, 101220833.
Sepiapterin => 7,8-Dihydrobiopterin. 7,8-Dihydrobiopterin + NADP+ <=> Sepiapterin + NADPH + H+ (R02975, EC 1.1.1.184). Catalysed by carbonyl reductase 1: 101205654, 101215260.
Molybdoenzyme molybdenum cofactor => Thio-molybdenum cofactor. Molybdoenzyme molybdenum cofactor + L-Cysteine + Reduced acceptor + H+ <=> Thio-molybdenum cofactor + L-Alanine + H2O + Acceptor (R11583, EC 2.8.1.9). Catalysed by molybdenum cofactor sulfurtransferase: 101220625.
Chorismate => 4-Amino-4-deoxychorismate. Chorismate + L-Glutamine <=> 4-Amino-4-deoxychorismate + L-Glutamate (R01716, EC 2.6.1.85). Catalysed by para-aminobenzoate synthetase: 101222404.
4-Amino-4-deoxychorismate => 4-Aminobenzoate. 4-Amino-4-deoxychorismate <=> 4-Aminobenzoate + Pyruvate (R05553, EC 4.1.3.38). Catalysed by 4-amino-4-deoxychorismate lyase: 101212163, 101216383.
THF-polyglutamate <=> THF-polyglutamate. ATP + THF-polyglutamate(n) + L-Glutamate <=> ADP + Orthophosphate + THF-polyglutamate(n+1) (R04241, EC 6.3.2.17). Catalysed by folylpolyglutamate synthase: 101208053, 101209617.
THF-polyglutamate => Tetrahydrofolate. THF-polyglutamate + (n-1) H2O <=> Tetrahydrofolate + (n-1) L-Glutamate (R04242, EC 3.4.19.9). Catalysed by gamma-glutamyl hydrolase: 101203165, 101206873, 101219276.

Compounds on the reference map, across all species:
GTP; Tetrahydrofolate; 5-Phospho-alpha-D-ribose 1-diphosphate; 4-Hydroxybenzoate; Chorismate; Glycolaldehyde; Dihydrobiopterin; Tetrahydrobiopterin; Dihydrofolate; Folate; 4-Aminobenzoate; Sepiapterin; Dihydropteroate; 5,6,7,8-Tetrahydromethanopterin; 6-(Hydroxymethyl)-7,8-dihydropterin; 2,5-Diamino-6-(5-phospho-D-ribosylamino)pyrimidin-4(3H)-one; Pyrimidodiazepine; 7,8-Dihydrobiopterin; THF-polyglutamate; 6-Pyruvoyltetrahydropterin; 6-Lactoyl-5,6,7,8-tetrahydropterin; 6-Hydroxymethyl-7,8-dihydropterin diphosphate; 7,8-Dihydroneopterin; 7,8-Dihydroneopterin 3'-triphosphate; Formamidopyrimidine nucleoside triphosphate; 2,5-Diaminopyrimidine nucleoside triphosphate; Molybdopterin; Dihydroneopterin phosphate; Neopterin; 7,8-Dihydromethanopterin; 2,5-Diamino-6-(5'-triphosphoryl-3',4'-trihydroxy-2'-oxopentyl)-amino-4-oxopyrimidine; Biopterin; THF-L-glutamate; 4-Amino-4-deoxychorismate; 4a-Hydroxytetrahydrobiopterin; 7-Cyano-7-carbaguanine; 7-Aminomethyl-7-carbaguanine; Molybdoenzyme molybdenum cofactor; Precursor Z; Tetrahydrosarcinapterin; Adenylated molybdopterin; Guanylyl molybdenum cofactor; 6-Carboxy-5,6,7,8-tetrahydropterin; 7-Carboxy-7-carbaguanine; L-threo-Tetrahydrobiopterin; 4-(beta-D-Ribofuranosyl)aniline 5'-phosphate; N-[(7,8-Dihydropterin-6-yl)methyl]-4-(beta-D-ribofuranosyl)aniline 5'-phosphate; 7,8-Dihydroneopterin 2'-phosphate; 7,8-Dihydroneopterin 2',3'-cyclic phosphate; 5,6,7,8-Tetrahydromonapterin; 7,8-Dihydromonapterin; 7,8-Dihydroxanthopterin; 7,8-Dihydromonapterin 3'-triphosphate; 4-(beta-D-Ribofuranosyl)phenol 5'-phosphate; (8S)-3',8-Cyclo-7,8-dihydroguanosine 5'-triphosphate; Cytidylyl molybdenum cofactor; Thio-molybdenum cofactor; 6-(1'-Hydroxy-2'-oxopropyl)-tetrahydropterin

Modules complete in this genome:
Tetrahydrofolate biosynthesis, GTP => THF (M00126)
Molybdenum cofactor biosynthesis, GTP => molybdenum cofactor (M00880)

Related pathways:
Purine metabolism; Phenylalanine, tyrosine and tryptophan biosynthesis; One carbon pool by folate
